Peptidoglycan recycling in Aquisalimonas asiatica

Class: Cell wall biogenesis. Proteins placed by automatic annotation (unreviewed entries).

Member: anhydro-N-acetylmuramic acid kinase (EC 2.7.1.170). Genes: anmK (SAMN04488052_10540, A0A1H8TYN8)
  1,6-anhydro-N-acetyl-beta-muramate + ATP + H2O = N-acetyl-D-muramate 6-phosphate + ADP + H(+) [RHEA:24952]
Member: UDP-N-acetylmuramate L-alanyl-gamma-D-glutamyl-meso-2,6-diaminoheptanedioate ligase (EC 6.3.2.45). Genes: mpl (SAMN04488052_104415, A0A1H8TRB4)
  UDP-N-acetyl-alpha-D-muramate + L-alanyl-gamma-D-glutamyl-meso-2,6-diaminopimelate + ATP = UDP-N-acetyl-alpha-D-muramoyl-L-alanyl-gamma-D-glutamyl-meso-2,6-diaminopimelate + ADP + phosphate + H(+) [RHEA:29563]
Other members. Genes: nagZ (SAMN04488052_101438, A0A1H8QA93)
